Fatty acid biosynthesis - Streptomyces violascens
KEGG pathway svio00061
Organism: Streptomyces violascens (Prokaryotes > Bacteria > Actinomycetota > Streptomyces)
Projected from a reference pathway through KEGG orthologs, so not all of it need apply to this organism.
Class: Metabolism > Lipid metabolism

Fatty acid biosynthesis, initiation (module M00082, partly present):
Step 1: Acetyl-CoA <=> Malonyl-CoA. ATP + Acetyl-CoA + HCO3- <=> ADP + Orthophosphate + Malonyl-CoA (R00742, EC 6.4.1.2). Catalysed by acetyl-CoA/propionyl-CoA/long-chain acyl-CoA carboxylase, biotin carboxylase, biotin carboxyl carrier protein: HWN34_20310.
Step 2: Malonyl-CoA => Malonyl-[acyl-carrier protein]. Malonyl-CoA + Acyl-carrier protein <=> CoA + Malonyl-[acyl-carrier protein] (R01626, EC 2.3.1.39). Catalysed by [acyl-carrier-protein] S-malonyltransferase: HWN34_22800.
Step 3: From the substrate of step 1: Acetyl-CoA => Acetyl-[acyl-carrier protein]. Reaction R01624. No gene is listed for this step.
Step 4: Acetyl-[acyl-carrier protein] + Malonyl-[acyl-carrier protein] => Acetoacetyl-[acp]. Acetyl-[acyl-carrier protein] + Malonyl-[acyl-carrier protein] <=> Acetoacetyl-[acp] + CO2 + Acyl-carrier protein (R04355, EC 2.3.1.179). Catalysed by 3-oxoacyl-[acyl-carrier-protein] synthase II: HWN34_22785.
* Alternative to steps 3-4: Acetyl-CoA + Malonyl-[acyl-carrier protein] => Acetoacetyl-[acp]. Acetyl-CoA + Malonyl-[acyl-carrier protein] <=> Acetoacetyl-[acp] + CoA + CO2 (R10707, EC 2.3.1.180). Catalysed by 3-oxoacyl-[acyl-carrier-protein] synthase III: HWN34_01150, HWN34_02875, HWN34_22795.

Further reactions:
* Acetoacetyl-[acp] <=> (3R)-3-Hydroxybutanoyl-[acyl-carrier protein]. (3R)-3-Hydroxybutanoyl-[acyl-carrier protein] + NADP+ <=> Acetoacetyl-[acp] + NADPH + H+ (R04533, EC 1.1.1.100). Catalysed by 3-oxoacyl-[acyl-carrier protein] reductase: HWN34_05225, HWN34_18240, HWN34_22540, HWN34_25190, fabG (HWN34_25280), fabG (HWN34_27705), HWN34_27935.
* Butyryl-[acp] + Malonyl-[acyl-carrier protein] => 3-Oxohexanoyl-[acp]. Butyryl-[acp] + Malonyl-[acyl-carrier protein] <=> 3-Oxohexanoyl-[acp] + CO2 + Acyl-carrier protein (R04952, EC 2.3.1.179). Catalysed by 3-oxoacyl-[acyl-carrier-protein] synthase II: HWN34_22785.
* 3-Oxohexanoyl-[acp] <=> (3R)-3-Hydroxyhexanoyl-[acyl-carrier protein]. (3R)-3-Hydroxyhexanoyl-[acyl-carrier protein] + NADP+ <=> 3-Oxohexanoyl-[acp] + NADPH + H+ (R04953, EC 1.1.1.100). Catalysed by 3-oxoacyl-[acyl-carrier protein] reductase: HWN34_05225, HWN34_18240, HWN34_22540, HWN34_25190, fabG, HWN34_27935.
* Hexanoyl-[acp] + Malonyl-[acyl-carrier protein] => 3-Oxooctanoyl-[acp]. Hexanoyl-[acp] + Malonyl-[acyl-carrier protein] <=> 3-Oxooctanoyl-[acp] + CO2 + Acyl-carrier protein (R04957, EC 2.3.1.179). Catalysed by 3-oxoacyl-[acyl-carrier-protein] synthase II: HWN34_22785.
* 3-Oxooctanoyl-[acp] <=> (3R)-3-Hydroxyoctanoyl-[acyl-carrier protein]. (3R)-3-Hydroxyoctanoyl-[acyl-carrier protein] + NADP+ <=> 3-Oxooctanoyl-[acp] + NADPH + H+ (R04536, EC 1.1.1.100). Catalysed by 3-oxoacyl-[acyl-carrier protein] reductase: HWN34_05225, HWN34_18240, HWN34_22540, HWN34_25190, fabG, HWN34_27935.
* Octanoyl-[acp] + Malonyl-[acyl-carrier protein] => 3-Oxodecanoyl-[acp]. Octanoyl-[acp] + Malonyl-[acyl-carrier protein] <=> 3-Oxodecanoyl-[acp] + CO2 + Acyl-carrier protein (R04960, EC 2.3.1.179). Catalysed by 3-oxoacyl-[acyl-carrier-protein] synthase II: HWN34_22785.
* 3-Oxodecanoyl-[acp] <=> (3R)-3-Hydroxydecanoyl-[acyl-carrier protein]. (3R)-3-Hydroxydecanoyl-[acyl-carrier protein] + NADP+ <=> 3-Oxodecanoyl-[acp] + NADPH (R04534, EC 1.1.1.100). Catalysed by 3-oxoacyl-[acyl-carrier protein] reductase: HWN34_05225, HWN34_18240, HWN34_22540, HWN34_25190, fabG, HWN34_27935.
* Decanoyl-[acp] + Malonyl-[acyl-carrier protein] => 3-Oxododecanoyl-[acp]. Decanoyl-[acp] + Malonyl-[acyl-carrier protein] <=> 3-Oxododecanoyl-[acp] + CO2 + Acyl-carrier protein (R04963, EC 2.3.1.179). Catalysed by 3-oxoacyl-[acyl-carrier-protein] synthase II: HWN34_22785.
* 3-Oxododecanoyl-[acp] <=> (3R)-3-Hydroxydodecanoyl-[acyl-carrier protein]. (3R)-3-Hydroxydodecanoyl-[acyl-carrier protein] + NADP+ <=> 3-Oxododecanoyl-[acp] + NADPH + H+ (R04964, EC 1.1.1.100). Catalysed by 3-oxoacyl-[acyl-carrier protein] reductase: HWN34_05225, HWN34_18240, HWN34_22540, HWN34_25190, fabG, HWN34_27935.
* Dodecanoyl-[acyl-carrier protein] + Malonyl-[acyl-carrier protein] => 3-Oxotetradecanoyl-[acp]. Dodecanoyl-[acyl-carrier protein] + Malonyl-[acyl-carrier protein] <=> 3-Oxotetradecanoyl-[acp] + CO2 + Acyl-carrier protein (R04726, EC 2.3.1.179). Catalysed by 3-oxoacyl-[acyl-carrier-protein] synthase II: HWN34_22785.
* 3-Oxotetradecanoyl-[acp] <=> (3R)-3-Hydroxytetradecanoyl-[acyl-carrier protein]. (3R)-3-Hydroxytetradecanoyl-[acyl-carrier protein] + NADP+ <=> 3-Oxotetradecanoyl-[acp] + NADPH + H+ (R04566, EC 1.1.1.100). Catalysed by 3-oxoacyl-[acyl-carrier protein] reductase: HWN34_05225, HWN34_18240, HWN34_22540, HWN34_25190, fabG, HWN34_27935.
* Tetradecanoyl-[acp] + Malonyl-[acyl-carrier protein] => 3-Oxohexadecanoyl-[acp]. Tetradecanoyl-[acp] + Malonyl-[acyl-carrier protein] <=> 3-Oxohexadecanoyl-[acp] + CO2 + Acyl-carrier protein (R04968, EC 2.3.1.179). Catalysed by 3-oxoacyl-[acyl-carrier-protein] synthase II: HWN34_22785.
* 3-Oxohexadecanoyl-[acp] <=> (3R)-3-Hydroxypalmitoyl-[acyl-carrier protein]. (3R)-3-Hydroxypalmitoyl-[acyl-carrier protein] + NADP+ <=> 3-Oxohexadecanoyl-[acp] + NADPH + H+ (R04543, EC 1.1.1.100). Catalysed by 3-oxoacyl-[acyl-carrier protein] reductase: HWN34_05225, HWN34_18240, HWN34_22540, HWN34_25190, fabG, HWN34_27935.
* Hexadecanoic acid => Palmitoyl-CoA. ATP + Hexadecanoic acid + CoA <=> AMP + Palmitoyl-CoA + Diphosphate (R01280, EC 6.2.1.3). Catalysed by long-chain-fatty-acid---CoA ligase: HWN34_02620, HWN34_02910, HWN34_18250, HWN34_22090, HWN34_23990, HWN34_25915.
* Acyl-[acyl-carrier protein] + Malonyl-[acyl-carrier protein] => 3-Oxoacyl-[acyl-carrier protein]. Acyl-[acyl-carrier protein] + Malonyl-[acyl-carrier protein] <=> 3-Oxoacyl-[acyl-carrier protein] + CO2 + Acyl-carrier protein (R02768, EC 2.3.1.179). Catalysed by 3-oxoacyl-[acyl-carrier-protein] synthase II: HWN34_22785.
* 3-Oxoacyl-[acyl-carrier protein] <=> (3R)-3-Hydroxyacyl-[acyl-carrier protein]. (3R)-3-Hydroxyacyl-[acyl-carrier protein] + NADP+ <=> 3-Oxoacyl-[acyl-carrier protein] + NADPH + H+ (R02767, EC 1.1.1.100). Catalysed by 3-oxoacyl-[acyl-carrier protein] reductase: HWN34_05225, HWN34_18240, HWN34_22540, HWN34_25190, fabG, HWN34_27935.
* Hexadecanoyl-[acp] + Malonyl-[acyl-carrier protein] => 3-Oxostearoyl-[acp]. Hexadecanoyl-[acp] + Malonyl-[acyl-carrier protein] <=> 3-Oxostearoyl-[acp] + Acyl-carrier protein + CO2 (R07762, EC 2.3.1.179). Catalysed by 3-oxoacyl-[acyl-carrier-protein] synthase II: HWN34_22785.
* 3-Oxostearoyl-[acp] <=> (3R)-3-Hydroxyoctadecanoyl-[acyl-carrier protein]. 3-Oxostearoyl-[acp] + NADPH + H+ <=> (3R)-3-Hydroxyoctadecanoyl-[acyl-carrier protein] + NADP+ (R07763, EC 1.1.1.100). Catalysed by 3-oxoacyl-[acyl-carrier protein] reductase: HWN34_05225, HWN34_18240, HWN34_22540, HWN34_25190, fabG, HWN34_27935.
* Octadecanoyl-[acyl-carrier protein] => Oleoyl-[acyl-carrier protein]. Octadecanoyl-[acyl-carrier protein] + 2 Reduced ferredoxin + Oxygen + 2 H+ <=> Oleoyl-[acyl-carrier protein] + 2 Oxidized ferredoxin + 2 H2O (R03370, EC 1.14.19.2). Catalysed by acyl-[acyl-carrier protein] desaturase: HWN34_02525.
* Hexadecanoyl-[acp] => Hexadecenoyl-[acyl-carrier protein]. Hexadecanoyl-[acp] + 2 Reduced ferredoxin + Oxygen + 2 H+ <=> Hexadecenoyl-[acyl-carrier protein] + 2 Oxidized ferredoxin + 2 H2O (R08161, EC 1.14.19.2). Catalysed by acyl-[acyl-carrier protein] desaturase: HWN34_02525.
* Long-chain fatty acid => Long-chain acyl-CoA. ATP + Long-chain fatty acid + CoA <=> AMP + Diphosphate + Long-chain acyl-CoA (R00390, EC 6.2.1.3). Catalysed by long-chain-fatty-acid---CoA ligase: HWN34_02620, HWN34_02910, HWN34_18250, HWN34_22090, HWN34_23990, HWN34_25915.

Other genes on the map:
* HWN34_22790: acyl carrier protein [K02078]
* HWN34_29775: acyl carrier protein [K02078]

Compounds on the reference map, across all species:
Acetyl-CoA; Malonyl-CoA; Palmitoyl-CoA; Acyl-[acyl-carrier protein]; Acyl-carrier protein; Hexadecanoic acid; Malonate; Long-chain fatty acid; 3-Oxoacyl-[acyl-carrier protein]; trans-2,3-Dehydroacyl-[acyl-carrier protein]; (9Z)-Octadecenoic acid; Oleoyl-[acyl-carrier protein]; Malonyl-[acyl-carrier protein]; (3R)-3-Hydroxyacyl-[acyl-carrier protein]; Octadecanoic acid; Decanoic acid; Dodecanoic acid; Long-chain acyl-CoA; Acetyl-[acyl-carrier protein]; Octadecanoyl-[acyl-carrier protein]; cis-Dec-3-enoyl-[acp]; But-2-enoyl-[acyl-carrier protein]; (3R)-3-Hydroxybutanoyl-[acyl-carrier protein]; (3R)-3-Hydroxydecanoyl-[acyl-carrier protein]; (3R)-3-Hydroxyoctanoyl-[acyl-carrier protein]; (3R)-3-Hydroxypalmitoyl-[acyl-carrier protein]; (3R)-3-Hydroxytetradecanoyl-[acyl-carrier protein]; Dodecanoyl-[acyl-carrier protein]; Acetoacetyl-[acp]; Butyryl-[acp]; 3-Oxohexanoyl-[acp]; (3R)-3-Hydroxyhexanoyl-[acyl-carrier protein]; trans-Hex-2-enoyl-[acp]; Hexanoyl-[acp]; 3-Oxooctanoyl-[acp]; trans-Oct-2-enoyl-[acp]; Octanoyl-[acp]; 3-Oxodecanoyl-[acp]; trans-Dec-2-enoyl-[acp]; Decanoyl-[acp]; 3-Oxododecanoyl-[acp]; (3R)-3-Hydroxydodecanoyl-[acyl-carrier protein]; trans-Dodec-2-enoyl-[acp]; 3-Oxotetradecanoyl-[acp]; trans-Tetradec-2-enoyl-[acp]; Tetradecanoyl-[acp]; 3-Oxohexadecanoyl-[acp]; trans-Hexadec-2-enoyl-[acp]; Hexadecanoyl-[acp]; Octanoic acid; Tetradecanoic acid; (9Z)-Hexadecenoic acid; 3-Oxostearoyl-[acp]; (3R)-3-Hydroxyoctadecanoyl-[acyl-carrier protein]; (2E)-Octadecenoyl-[acp]; Hexadecenoyl-[acyl-carrier protein]; Long-chain acyl-[acyl-carrier protein]; n-7 Unsaturated acyl-[acyl-carrier protein]

Modules complete in this genome:
* beta-Oxidation, acyl-CoA synthesis (M00086)

Related pathways:
* Citrate cycle (TCA cycle); Fatty acid degradation; beta-Alanine metabolism; Glycerolipid metabolism; Glycerophospholipid metabolism; Pyruvate metabolism; Lipoic acid metabolism
